Pathway: Neuroactive ligand signaling - Merops nubicus (carmine bee-eater)
KEGG pathway mnb04082
Organism: Merops nubicus (carmine bee-eater) (Eukaryotes > Animals > Birds > other Telluraves)
Derived from the reference map by orthology, which does not show that the pathway is active here.
Class: Environmental Information Processing > Signaling molecules and interaction

Interactions and regulation (reference wiring, genes placed by orthology)
  PLCB4/PLCB2/PLCB1 is linked to 103779350 [PRKCA]/103778180 [PRKCB] via Diacylglycerol.
  L-Glutamate is linked to GRM1/GRM5, GRM2 group (GRM2, 103776751 [GRM3], 103779987 [GRM3], 103775436 [GRM4], 103771378 [GRM7]), GRIN3A group (GRIN3A, GRIN2A, GRIN2C, 103768755 [GRIN1], 103767893 [GRIN2B]), GRIA1 group (GRIA1, GRIA2, GRIA3, GRIA4), GRIK1/103771963 [GRIK4] and SLC1A1 group (SLC1A1, SLC1A2, 103780068 [SLC1A3], 103769807 [SLC1A6], 103772341 [SLC1A7], 103776849 [SLC1A7]) (relation type not given).
  GRM1/GRM5 activates GNAS.
  GNAS activates ADCY1 group (ADCY1, ADCY7, ADCY8, ADCY9).
  ADCY1 group is linked to 103769579 [PKA] via 3',5'-Cyclic AMP.
  GRM2 group activates GNB5 group (GNB5, GNAO1, GNB1, GNG4, GNG5, GNG10, GNG11, GNGT2, 103769972 [GNAI], 103778961 [GNAI], 103780451 [GNAI], 103768761 [GNG7], 103777676 [GNG2], 103776573 [GNB4]).
  GNB5 group inhibits ADCY7 group (ADCY1, ADCY7, ADCY8, ADCY9, GABRR1).
  Calcium cation/Sodium cation is linked to GRIN3A group (relation type not given).
  Sodium cation is linked to GRIA1 group (relation type not given).
  L-Adrenaline/L-Noradrenaline is linked to ADRA1D/ADRA1B/ADRA1A, ADRB1/ADRB2, ADRA2A/ADRA2C and SLC6A2 (relation type not given).
  ADRA1D/ADRA1B/ADRA1A activates 103770336 [GNA11].
  103770336 [GNA11] activates PLCB4/PLCB2/PLCB1.
  ADRA2A/ADRA2C activates GNB5 group.
  GNB5 group inhibits ADCY1 group.
  ADRB1/ADRB2 activates GNAS.
  L-Adrenaline/L-Noradrenaline is linked to SLC18A2/103775157 [SLC18A1_2] (relation type not given).
  Sodium cation/Calcium cation is linked to GRIK1/103771963 [GRIK4] (relation type not given).
  L-Glutamate is linked to SLC17A8/SLC17A6 (relation type not given).
  Histamine is linked to HRH1, HRH2/103775937 [HRH2] and 103774849 [HRH3] (relation type not given).
  103774849 [HRH3] activates GNB5 group.
  HRH2/103775937 [HRH2] activates GNAS.
  HRH1 activates 103770336 [GNA11].
  Histamine is linked to SLC18A2/103775157 [SLC18A1_2] (relation type not given).
  4-Aminobutanoate is linked to GABRR1 group (GABRR1, GABRA4, GABRA2, GABRA5, GABRA1, GABRA3, GABRA6, GABRD, GABRP, 103775874 [GABRB], 103781772 [GABRB], 103777617 [GABRE], 103773183 [GABRG], 103777163 [GABRG], 103768882 [GABRP], 103776731 [GABRQ]) and SLC6A12 group (SLC6A12, 103777162 [SLC6A1], 103780686 [SLC6A1], 103770162 [SLC6A11], 103772507 [SLC6A13]) (relation type not given).
  Glycine is linked to GLRA1/GLRB and SLC6A9/SLC6A5 (relation type not given).
  Cl- is linked to GLRA1/GLRB (relation type not given).
  4-Aminobutanoate is linked to SLC32A1/103782218 [SLC32A] (relation type not given).
  ATP/ADP/UTP is linked to P2RY1 group (P2RY1, P2RY6, 103777720 [P2RY1], 103778498 [P2RY2], 103774516 [P2RY4]) (relation type not given).
  P2RY1 group activates 103770336 [GNA11].
  Acetylcholine is linked to CHRM3/CHRM5, CHRM2/CHRM4 and CHRNA3 group (CHRNA3, CHRNA4, CHRNB4, CHRNA6, 103776197 [CHRNA7], 103779554 [CHRNA7]) (relation type not given).
  CHRM2/CHRM4 activates GNB5 group.
  CHRM3/CHRM5 activates 103770336 [GNA11].
  Glycine is linked to SLC32A1/103782218 [SLC32A] (relation type not given).
  ADP/UDP-glucose is linked to P2RY13/P2RY12/P2RY14 (relation type not given).
  P2RY13/P2RY12/P2RY14 activates GNB5 group.
  ATP is linked to P2RX1/P2RX4/P2RX5 (relation type not given).
  ATP is linked to ADORA1/ADORA3 (relation type not given).
  ADORA1/ADORA3 activates GNAS.
  Adenosine is linked to 103775019 [ADORA2A]/103771701 [ADORA2B] (relation type not given).
  103775019 [ADORA2A]/103771701 [ADORA2B] activates GNB5 group.
  Sodium cation/Calcium cation is linked to P2RX1/P2RX4/P2RX5 (relation type not given).
  Sodium cation/Calcium cation is linked to CHRNA3 group (relation type not given).
  POMC activates MC3R/MC4R.
  MC3R/MC4R activates GNAS.
  ATP is linked to SLC17A9 (relation type not given).
  Dopamine is linked to DRD1, DRD5/103775350 [DRD5]/103779354 [DRD5] and DRD2/DRD3 (relation type not given).
  DRD2/DRD3 activates GNB5 group.
  DRD5/103775350 [DRD5]/103779354 [DRD5] activates GNAS.
  Dopamine is linked to SLC18A2/103775157 [SLC18A1_2] (relation type not given).
  AGRP inhibits MC3R/MC4R.
  POMC activates OGFRL1 group (OGFRL1, OGFR, OPRD1, OPRK1, OPRL1, OPRM1).
  OGFRL1 group activates GNB5 group.
  PENK activates OGFRL1 group.
  103769859 [TACR1] activates 103770336 [GNA11].
  Serotonin is linked to HTR2B/HTR2A/103772973 [HTR2], HTR4 group (HTR4, HTR6, HTR7, 103780477 [HTR7]), HTR1D group (HTR1D, HTR1B, HTR1E, HTR1F, HTR5A), HTR3A and SLC6A4 (relation type not given).
  HTR1D group activates GNB5 group.
  HTR4 group activates GNAS.
  HTR2B/HTR2A/103772973 [HTR2] activates 103770336 [GNA11].
  TACR2 activates 103770336 [GNA11].
  TACR3 activates 103770336 [GNA11].
  Sodium cation is linked to HTR3A (relation type not given).
  Serotonin is linked to SLC18A2/103775157 [SLC18A1_2] (relation type not given).

Genes
  GRM1 (103774961): metabotropic glutamate receptor 1 [K04603]
  GRM5 (103775561): metabotropic glutamate receptor 5 [K04604]
  PLCB4 (103771006): 1-phosphatidylinositol 4,5-bisphosphate phosphodiesterase beta-4 isoform X1 [K05858; EC 3.1.4.11]
  PLCB2 (103779156): 1-phosphatidylinositol 4,5-bisphosphate phosphodiesterase beta-2 [K05858; EC 3.1.4.11]
  PLCB1 (103781733): 1-phosphatidylinositol 4,5-bisphosphate phosphodiesterase beta-1 [K05858; EC 3.1.4.11]
  103779350: protein kinase C alpha type [K02677; EC 2.7.11.13]
  103778180: LOW QUALITY PROTEIN: protein kinase C beta type-like [K19662; EC 2.7.11.13]
  GNAS (103779114): guanine nucleotide-binding protein G(s) subunit alpha [K04632]
  ADCY1 (103768479): adenylate cyclase type 1 [K08041; EC 4.6.1.1]
  ADCY7 (103770738): adenylate cyclase type 7 [K08047; EC 4.6.1.1]
  ADCY8 (103772687): adenylate cyclase type 8 [K08048; EC 4.6.1.1]
  ADCY9 (103775660): adenylate cyclase type 9 [K08049; EC 4.6.1.1]
  103769579: cAMP-dependent protein kinase catalytic subunit beta isoform X1 [K04345; EC 2.7.11.11]
  GRM2 (103769928): metabotropic glutamate receptor 2 [K04605]
  103776751: metabotropic glutamate receptor 3-like [K04606]
  103779987: metabotropic glutamate receptor 3 [K04606]
  103775436: metabotropic glutamate receptor 4 [K04607]
  103771378: metabotropic glutamate receptor 7-like [K04609]
  103769972: LOW QUALITY PROTEIN: guanine nucleotide-binding protein G(i) subunit alpha-2-like [K04630]
  103778961: guanine nucleotide-binding protein G(k) subunit alpha [K04630]
  103780451: guanine nucleotide-binding protein G(i) subunit alpha-1 [K04630]
  GNAO1 (103779089): guanine nucleotide-binding protein G(o) subunit alpha [K04534]
  GNB1 (103769426): guanine nucleotide-binding protein G(I)/G(S)/G(T) subunit beta-1 [K04536]
  103776573: guanine nucleotide-binding protein subunit beta-4 isoform X1 [K04538]
  GNB5 (103768820): guanine nucleotide-binding protein subunit beta-5 [K04539]
  103777676: guanine nucleotide-binding protein G(I)/G(S)/G(O) subunit gamma-2 [K07826]
  GNG4 (103772049): guanine nucleotide-binding protein G(I)/G(S)/G(O) subunit gamma-4 [K04541]
  GNG5 (103772957): guanine nucleotide-binding protein G(I)/G(S)/G(O) subunit gamma-5 [K04542]
  103768761: guanine nucleotide-binding protein G(I)/G(S)/G(O) subunit gamma-7 [K04543]
  GNG10 (103780375): guanine nucleotide-binding protein G(I)/G(S)/G(O) subunit gamma-10 [K04545]
  GNG11 (103779280): guanine nucleotide-binding protein G(I)/G(S)/G(O) subunit gamma-11 [K04546]
  GNGT2 (103781053): guanine nucleotide-binding protein G(I)/G(S)/G(O) subunit gamma-T2 [K04549]
  103768755: LOW QUALITY PROTEIN: glutamate receptor ionotropic, NMDA 1-like [K05208]
  GRIN2A (103775592): glutamate receptor ionotropic, NMDA 2A [K05209]
  103767893: LOW QUALITY PROTEIN: glutamate receptor ionotropic, NMDA 2B-like [K05210]
  GRIN2C (103776534): glutamate receptor ionotropic, NMDA 2C [K05211]
  GRIN3A (103782398): glutamate receptor ionotropic, NMDA 3A [K05213]
  GRIA1 (103780952): glutamate receptor 1 isoform X1 [K05197]
  GRIA2 (103775318): glutamate receptor 2 [K05198]
  GRIA3 (103769068): glutamate receptor 3 [K05199]
  GRIA4 (103769339): glutamate receptor 4 isoform X1 [K05200]
  GRIK1 (103782098): glutamate receptor ionotropic, kainate 1 [K05201]
  103771963: LOW QUALITY PROTEIN: glutamate receptor ionotropic, kainate 4-like [K05204]
  SLC1A1 (103773534): excitatory amino acid transporter 3 [K05612]
  SLC1A2 (103782268): excitatory amino acid transporter 2 [K05613]
  103780068: excitatory amino acid transporter 1 [K05614]
  103769807: LOW QUALITY PROTEIN: excitatory amino acid transporter 4-like [K05617]
  103772341: excitatory amino acid transporter 5-like [K05618]
  103776849: excitatory amino acid transporter 5-like [K05618]
  SLC17A8 (103779696): vesicular glutamate transporter 3 [K12302]
  SLC17A6 (103782585): vesicular glutamate transporter 2 [K12302]
  GABRA4 (103771872): gamma-aminobutyric acid receptor subunit alpha-4 [K05175]
  GABRA2 (103774520): gamma-aminobutyric acid receptor subunit alpha-2 [K05175]
  GABRA5 (103779141): gamma-aminobutyric acid receptor subunit alpha-5 [K05175]
  GABRA1 (103779694): gamma-aminobutyric acid receptor subunit alpha-1 [K05175]
  GABRA3 (103780837): gamma-aminobutyric acid receptor subunit alpha-3 [K05175]
  GABRA6 (103780843): gamma-aminobutyric acid receptor subunit alpha-6 [K05175]
  103775874: gamma-aminobutyric acid receptor subunit beta-3 isoform X1 [K05181]
  103781772: gamma-aminobutyric acid receptor subunit beta-1-like [K05181]
  GABRD (103782592): gamma-aminobutyric acid receptor subunit delta [K05184]
  103777617: gamma-aminobutyric acid receptor subunit gamma-4 [K05185]
  103773183: gamma-aminobutyric acid receptor subunit gamma-2 [K05186]
  103777163: gamma-aminobutyric acid receptor subunit gamma-1-like [K05186]
  103768882: gamma-aminobutyric acid receptor subunit pi-like [K05189]
  GABRP (103771000): gamma-aminobutyric acid receptor subunit pi [K05189]
  103776731: gamma-aminobutyric acid receptor subunit beta-4 isoform X1 [K05192]
  GABRR1 (103778437): gamma-aminobutyric acid receptor subunit rho-1 isoform X1 [K05190]
  103777162: sodium- and chloride-dependent GABA transporter 1 [K05034]
  103780686: sodium- and chloride-dependent GABA transporter 1-like [K05034]
  103772507: sodium- and chloride-dependent GABA transporter 2 isoform X1 [K05046]
  103770162: sodium- and chloride-dependent GABA transporter 3 [K05044]
  SLC6A12 (103780685): LOW QUALITY PROTEIN: sodium- and chloride-dependent betaine transporter [K05045]
  SLC32A1 (103778653): LOW QUALITY PROTEIN: vesicular inhibitory amino acid transporter [K15015]
  103782218: vesicular inhibitory amino acid transporter-like [K15015]
  GLRA1 (103773803): glycine receptor subunit alpha-1 [K05193]
  GLRB (103772657): glycine receptor subunit beta [K05196]
  SLC6A9 (103769139): sodium- and chloride-dependent glycine transporter 1 [K05038]
  SLC6A5 (103781063): sodium- and chloride-dependent glycine transporter 2 [K05038]
  CHRM3 (103775291): muscarinic acetylcholine receptor M3 [K04131]
  CHRM5 (103776822): muscarinic acetylcholine receptor M5 [K04133]
  103770336: guanine nucleotide-binding protein subunit alpha-11 [K04635]
  CHRM2 (103773997): muscarinic acetylcholine receptor M2 [K04130]
  CHRM4 (103782075): muscarinic acetylcholine receptor M4 [K04132]
  103776197: neuronal acetylcholine receptor subunit alpha-7 [K04809]
  103779554: neuronal acetylcholine receptor subunit alpha-7-like [K04809]
  CHRNA4 (103774212): neuronal acetylcholine receptor subunit alpha-4 [K04806]
  CHRNA3 (103780150): neuronal acetylcholine receptor subunit alpha-3 [K04805]
  CHRNB4 (103769533): neuronal acetylcholine receptor subunit beta-4 [K04815]
  CHRNA6 (103776663): neuronal acetylcholine receptor subunit alpha-6 [K04808]
  103777670: high affinity choline transporter 1-like [K14387]
  CHAT (103779892): choline O-acetyltransferase [K00623; EC 2.3.1.6]
  DRD1 (103775267): D(1A) dopamine receptor [K04144]
  103775350: LOW QUALITY PROTEIN: D(1)-like dopamine receptor [K05840]
  DRD5 (103777132): D(1B) dopamine receptor [K05840]
  103779354: D(1) dopamine receptor-like [K05840]
  DRD2 (103772622): D(2) dopamine receptor isoform X1 [K04145]
  DRD3 (103775934): D(3) dopamine receptor [K04146]
  103775157: chromaffin granule amine transporter-like [K08155]
  SLC18A2 (103776020): synaptic vesicular amine transporter [K08155]
  HTR2B (103771464): 5-hydroxytryptamine receptor 2B [K04157]
  103772973: 5-hydroxytryptamine receptor 2C-like [K04157]
  HTR2A (103777299): 5-hydroxytryptamine receptor 2A [K04157]
  HTR4 (103778199): 5-hydroxytryptamine receptor 4 [K04160]
  HTR6 (103776844): LOW QUALITY PROTEIN: 5-hydroxytryptamine receptor 6 [K04162]
  103780477: 5-hydroxytryptamine receptor 7-like [K04163]
  HTR7 (103781665): 5-hydroxytryptamine receptor 7 [K04163]
  HTR1D (103768540): 5-hydroxytryptamine receptor 1D [K04153]
  HTR1B (103770782): 5-hydroxytryptamine receptor 1B [K04153]
  HTR1E (103772575): 5-hydroxytryptamine receptor 1E [K04153]
  HTR1F (103776890): 5-hydroxytryptamine receptor 1F [K04153]
  HTR5A (103776995): 5-hydroxytryptamine receptor 5A [K04161]
  HTR3A (103770764): 5-hydroxytryptamine receptor 3A [K04819]
  SLC6A4 (103770981): sodium-dependent serotonin transporter [K05037]
  ADRA1A (103768513): alpha-1A adrenergic receptor [K04135]
  ADRA1B (103774193): alpha-1B adrenergic receptor [K04136]
  ADRA1D (103775454): alpha-1D adrenergic receptor [K04137]
  ADRB1 (103778596): beta-1 adrenergic receptor [K04141]
  ADRB2 (103767915): beta-2 adrenergic receptor [K04142]
  ADRA2A (103778935): alpha-2A adrenergic receptor [K04138]
  ADRA2C (103782518): alpha-2C adrenergic receptor [K04140]
  SLC6A2 (103775657): sodium-dependent noradrenaline transporter [K05035]
  HRH1 (103769993): histamine H1 receptor [K04149]
  103775937: octopamine receptor-like [K04150]
  HRH2 (103780254): histamine H2 receptor [K04150]
  103774849: LOW QUALITY PROTEIN: histamine H3 receptor-like [K04151]
  P2RY1 (103777220): P2Y purinoceptor 1 [K04270]
  103777720: P2Y purinoceptor 1-like [K04270]
  103778498: P2Y purinoceptor 2-like [K04269]
  103774516: P2Y purinoceptor 4-like [K04271]
  P2RY6 (103773602): P2Y purinoceptor 6 [K04272]
  P2RY12 (103773915): P2Y purinoceptor 12 [K04298]
  P2RY13 (103773917): P2Y purinoceptor 13 [K08388]
  P2RY14 (103781146): P2Y purinoceptor 14 [K04299]
  P2RX1 (103773959): P2X purinoceptor 1 [K05215]
  P2RX4 (103772408): P2X purinoceptor 4 [K05218]
  P2RX5 (103770378): P2X purinoceptor 5 [K05219]
  ADORA1 (103768906): LOW QUALITY PROTEIN: adenosine receptor A1 [K04265]
  ADORA3 (103781615): adenosine receptor A3 [K04268]
  103775019: adenosine receptor A2a-like [K04266]
  103771701: adenosine receptor A2b [K04267]
  SLC17A9 (103769709): solute carrier family 17 member 9 [K12303]
  POMC (103782046): pro-opiomelanocortin [K05228]
  AGRP (103776570): agouti-related protein [K05231]
  MC3R (103779670): melanocortin receptor 3 [K04201]
  MC4R (103768875): melanocortin receptor 4 [K04202]
  PENK (103774730): proenkephalin-A [K18832]
  OPRD1 (103776603): delta-type opioid receptor [K04213]
  OPRK1 (103776908): kappa-type opioid receptor [K04214]
  OPRM1 (103775047): mu-type opioid receptor [K04215]
  OPRL1 (103777977): nociceptin receptor [K04216]
  OGFRL1 (103769644): opioid growth factor receptor-like protein 1 [K27951]
  OGFR (103778404): opioid growth factor receptor [K27951]
  103769859: substance-P receptor-like [K04222]
  TACR2 (103774855): substance-K receptor [K04223]
  TACR3 (103770953): neuromedin-K receptor [K04224]
